One subsystem of EMBL GEMs Bartonella rochalimae ATCC BAA 1498, a genome-scale metabolic model of Bartonella rochalimae ATCC BAA 1498: 5 reactions and 3 genes.
The model file names no subsystems; reactions are grouped by the subsystem or pathway that their identifiers have in BiGG, VMH, KEGG or MetaCyc, so a group may be only a fragment of its pathway.

- L-Alanine ⇌ D-Alanine in the cytosol. Alanine racemase (EC 5.1.1.1), encoded by WP_035007196.1.
- L-Asparagine + H2O → L-Aspartate + Ammonium in the periplasm. L-asparaginase (EC 3.5.1.38), encoded by WP_035005572.1.
- L-Asparagine + H2O → L-Aspartate + Ammonium in the cytosol. L-asparaginase (EC 3.5.1.38), encoded by WP_035005572.1.
- L-Aspartate + ATP + Ammonium → AMP + L-Asparagine + H+ + Diphosphate in the cytosol. Asparagine synthetase (EC 6.3.1.1), encoded by WP_035005572.1.
- 2-Oxoglutarate + L-Aspartate ⇌ L-Glutamate + Oxaloacetate in the cytosol. Aspartate transaminase (EC 2.6.1.1), encoded by WP_035006967.1.

Genes: WP_035007196.1, WP_035005572.1, WP_035006967.1

Subsystem: Alanine and Aspartate Metabolism